Fanconi anemia pathway - Acanthamoeba castellanii
KEGG pathway acan03460
Organism: Acanthamoeba castellanii (Eukaryotes > Protists > Amoebozoa > Acanthamoeba)
Derived from the reference map by orthology, which does not show that the pathway is active here.
Class: Genetic Information Processing > Replication and repair

Interactions and regulation (reference wiring, genes placed by orthology)
Key: -> activation, -| inhibition, => induced expression, =| repressed expression, --- binding, -+- dissociation, ..> indirect effect, -/- lost interaction, ... state change.
ACA1_004200 [ATR] phosphorylates ACA1_376610 [FANCM] and ACA1_282530 [FANCI]
ACA1_376610 [FANCM] --- ACA1_035580 [STRA13]
ACA1_030730 [TELO2] -> ACA1_004200 [ATR]
The complex of ACA1_376610 [FANCM] + ACA1_070390 [FANCL] + ACA1_296850 [UBE2T] + ACA1_035580 [STRA13] ubiquitinates ACA1_282530 [FANCI]
the complex of ACA1_174470 [RMI1] + ACA1_205950 [RMI2] --- ACA1_376610 [FANCM]; ACA1_178740 [RFA1]/ACA1_011160 [RFA2]/ACA1_063630 [RPA3]
ACA1_110350 [BRCA2] -> ACA1_166930 [RAD51L2]
ACA1_110350 [BRCA2] -> ACA1_201650 [RAD51]
ACA1_276330 [FAN1] -> ACA1_115690 [PMS2]

Genes
ACA1_004200: serine-protein kinase ATR family protein [K06640; EC 2.7.11.1]
ACA1_376610: DEAD/DEAH box helicase domain containing protein [K10896]
ACA1_035580: hypothetical protein [K15360]
ACA1_030730: Telomere length regulation protein TEL2, putative [K11137]
ACA1_070390: Fanconi anemia, complementation group L family protein [K10606; EC 2.3.2.27]
ACA1_296850: Ubiquitinconjugating enzyme E2 T, putative [K13960; EC 2.3.2.23]
ACA1_282530: Fanconi anemia, complementation group I, putative [K10895]
ACA1_110350: BRCA2 repeat-containing protein [K08775]
ACA1_166930: RAD51, putative [K10870]
ACA1_201650: DNA repair protein RAD51, putative [K04482]
ACA1_276330: VRRNUC domain containing protein [K15363; EC 3.1.21.-, 3.1.4.1]
ACA1_115690: DNA mismatch repair protein, C-terminal domain containing protein [K10858]
ACA1_202440: ImpB/MucB/SamB family protein [K03509; EC 2.7.7.7]
ACA1_054730: DNA polymerase kappa, putative [K03511; EC 2.7.7.7]
ACA1_174470: hypothetical protein [K10990]
ACA1_205950: hypothetical protein [K15365]
ACA1_178740: replication factora protein 1 (rpa1) subfamily protein [K07466]
ACA1_011160: replication protein A2 family protein, putative [K10739]
ACA1_063630: singlestranded DNA binding protein, putative [K10740]
ACA1_246830: ERCC4 domain containing protein [K08991; EC 3.1.22.-]
ACA1_377430: DNA repair protein rad10 subfamily protein [K10849]
ACA1_208210: GIYYIG catalytic domain containing protein [K15078; EC 3.6.1.-]
